Terpenoid backbone biosynthesis - Paenalkalicoccus suaedae
KEGG pathway psua00900
Organism: Paenalkalicoccus suaedae (Prokaryotes > Bacteria > Bacilli > Paenalkalicoccus)
Projected from a reference pathway through KEGG orthologs, so not all of it need apply to this organism.
Class: Metabolism > Metabolism of terpenoids and polyketides

Terpenoids, also known as isoprenoids, are a large class of natural products consisting of isoprene (C5) units. There are two biosynthetic pathways, the mevalonate pathway and the non-mevalonate pathway or the MEP/DOXP pathway, for the terpenoid building blocks: isopentenyl diphosphate (IPP) and dimethylallyl diphosphate (DMAPP). The action of prenyltransferases then generates higher-order building blocks: geranyl diphosphate (GPP), farsenyl diphosphate (FPP), and geranylgeranyl diphosphate (GGPP), which are the precursors of monoterpenoids (C10), sesquiterpenoids (C15), and diterpenoids (C20), respectively. Condensation of these building blocks gives rise to the precursors of sterols (C30) and carotenoids (C40). The MEP/DOXP pathway is absent in higher animals and fungi, but in green plants the MEP/DOXP and mevalonate pathways co-exist in separate cellular compartments. The MEP/DOXP pathway, operating in the plastids, is responsible for the formation of essential oil monoterpenes and linalyl acetate, some sesquiterpenes, diterpenes, and carotenoids and phytol. The mevalonate pathway, operating in the cytosol, gives rise to triterpenes, sterols, and most sesquiterpenes.

C5 isoprenoid biosynthesis, non-mevalonate pathway (module M00096, complete in this genome):
1) D-Glyceraldehyde 3-phosphate + Pyruvate <=> 1-Deoxy-D-xylulose 5-phosphate. Pyruvate + D-Glyceraldehyde 3-phosphate <=> 1-Deoxy-D-xylulose 5-phosphate + CO2 (R05636, EC 2.2.1.7). Catalysed by 1-deoxy-D-xylulose-5-phosphate synthase: FLK61_30060.
2) 1-Deoxy-D-xylulose 5-phosphate => 2-C-Methyl-D-erythritol 4-phosphate. 2-C-Methyl-D-erythritol 4-phosphate + NADP+ <=> 1-Deoxy-D-xylulose 5-phosphate + NADPH + H+ (R05688, EC 1.1.1.267). Catalysed by 1-deoxy-D-xylulose-5-phosphate reductoisomerase: FLK61_32395.
3) 2-C-Methyl-D-erythritol 4-phosphate => 4-(Cytidine 5'-diphospho)-2-C-methyl-D-erythritol. 2-C-Methyl-D-erythritol 4-phosphate + CTP <=> 4-(Cytidine 5'-diphospho)-2-C-methyl-D-erythritol + Diphosphate (R05633, EC 2.7.7.60). Catalysed by 2-C-methyl-D-erythritol 4-phosphate cytidylyltransferase: FLK61_23015.
4) 4-(Cytidine 5'-diphospho)-2-C-methyl-D-erythritol => 2-Phospho-4-(cytidine 5'-diphospho)-2-C-methyl-D-erythritol. 4-(Cytidine 5'-diphospho)-2-C-methyl-D-erythritol + ATP <=> 2-Phospho-4-(cytidine 5'-diphospho)-2-C-methyl-D-erythritol + ADP (R05634, EC 2.7.1.148). Catalysed by 4-diphosphocytidyl-2-C-methyl-D-erythritol kinase: FLK61_22775.
5) 2-Phospho-4-(cytidine 5'-diphospho)-2-C-methyl-D-erythritol => 2-C-Methyl-D-erythritol 2,4-cyclodiphosphate. 2-Phospho-4-(cytidine 5'-diphospho)-2-C-methyl-D-erythritol <=> 2-C-Methyl-D-erythritol 2,4-cyclodiphosphate + CMP (R05637, EC 4.6.1.12). Catalysed by 2-C-methyl-D-erythritol 2,4-cyclodiphosphate synthase: FLK61_23020.
6) 2-C-Methyl-D-erythritol 2,4-cyclodiphosphate => 1-Hydroxy-2-methyl-2-butenyl 4-diphosphate. 2-C-Methyl-D-erythritol 2,4-cyclodiphosphate + 2 Reduced ferredoxin <=> 1-Hydroxy-2-methyl-2-butenyl 4-diphosphate + H2O + 2 Oxidized ferredoxin (R08689, EC 1.17.7.1). Catalysed by (E)-4-hydroxy-3-methylbut-2-enyl-diphosphate synthase: ispG (FLK61_29645). Alternatively: 1-Hydroxy-2-methyl-2-butenyl 4-diphosphate + H2O + Oxidized flavodoxin <=> 2-C-Methyl-D-erythritol 2,4-cyclodiphosphate + Reduced flavodoxin (R10859, EC 1.17.7.3). Catalysed by (E)-4-hydroxy-3-methylbut-2-enyl-diphosphate synthase: ispG.
7) 1-Hydroxy-2-methyl-2-butenyl 4-diphosphate => Isopentenyl diphosphate. 1-Hydroxy-2-methyl-2-butenyl 4-diphosphate + 2 Reduced ferredoxin + 2 H+ <=> Isopentenyl diphosphate + 2 Oxidized ferredoxin + H2O (R05884, EC 1.17.7.4). Catalysed by 4-hydroxy-3-methylbut-2-en-1-yl diphosphate reductase: FLK61_29570.
8) Isopentenyl diphosphate <=> Dimethylallyl diphosphate (R01123, EC 5.3.3.2). Catalysed by isopentenyl-diphosphate Delta-isomerase: FLK61_30645.

C10-C20 isoprenoid biosynthesis, bacteria (module M00364, complete in this genome):
1) Dimethylallyl diphosphate + Isopentenyl diphosphate => Geranyl diphosphate. Dimethylallyl diphosphate + Isopentenyl diphosphate <=> Diphosphate + Geranyl diphosphate (R01658, EC 2.5.1.1). Catalysed by geranylgeranyl diphosphate synthase, type II: FLK61_30050.
2) Geranyl diphosphate + Isopentenyl diphosphate => trans,trans-Farnesyl diphosphate. Geranyl diphosphate + Isopentenyl diphosphate <=> Diphosphate + trans,trans-Farnesyl diphosphate (R02003, EC 2.5.1.10). Catalysed by geranylgeranyl diphosphate synthase, type II: FLK61_30050.
3) trans,trans-Farnesyl diphosphate + Isopentenyl diphosphate => Geranylgeranyl diphosphate. trans,trans-Farnesyl diphosphate + Isopentenyl diphosphate <=> Diphosphate + Geranylgeranyl diphosphate (R02061, EC 2.5.1.29). Catalysed by geranylgeranyl diphosphate synthase, type II: FLK61_30050.

Further reactions:
- Acetyl-CoA <=> Acetoacetyl-CoA. 2 Acetyl-CoA <=> CoA + Acetoacetyl-CoA (R00238, EC 2.3.1.9). Catalysed by acetyl-CoA C-acetyltransferase: FLK61_40000.
- trans-Anhydromevalonate 5-phosphate => Isopentenyl phosphate. trans-Anhydromevalonate 5-phosphate <=> Isopentenyl phosphate + CO2 (R12895, EC 4.1.1.126). Catalysed by flavin prenyltransferase: FLK61_25250.
- 1-Hydroxy-2-methyl-2-butenyl 4-diphosphate => Dimethylallyl diphosphate. Dimethylallyl diphosphate + 2 Oxidized ferredoxin + H2O <=> 1-Hydroxy-2-methyl-2-butenyl 4-diphosphate + 2 Reduced ferredoxin + 2 H+ (R08210, EC 1.17.7.4). Catalysed by 4-hydroxy-3-methylbut-2-en-1-yl diphosphate reductase: FLK61_29570.
- trans,trans-Farnesyl diphosphate => di-trans,poly-cis-Undecaprenyl diphosphate. trans,trans-Farnesyl diphosphate + 8 Isopentenyl diphosphate <=> di-trans,poly-cis-Undecaprenyl diphosphate + 8 Diphosphate (R06447, EC 2.5.1.31). Catalysed by undecaprenyl diphosphate synthase: FLK61_32405.
- trans,trans-Farnesyl diphosphate => all-trans-Heptaprenyl diphosphate. trans,trans-Farnesyl diphosphate + 4 Isopentenyl diphosphate <=> all-trans-Heptaprenyl diphosphate + 4 Diphosphate (R09247, EC 2.5.1.30). Catalysed by heptaprenyl diphosphate synthase component 1: FLK61_30705; heptaprenyl diphosphate synthase component 2: hepT (FLK61_30725).

Compounds on the reference map, across all species:
Pyruvate; Acetyl-CoA; D-Glyceraldehyde 3-phosphate; Isopentenyl diphosphate; Dimethylallyl diphosphate; Acetoacetyl-CoA; Geranyl diphosphate; Geranylgeranyl diphosphate; (S)-3-Hydroxy-3-methylglutaryl-CoA; (R)-Mevalonate; trans,trans-Farnesyl diphosphate; (R)-5-Phosphomevalonate; (2E,6E)-Farnesol; (R)-5-Diphosphomevalonate; all-trans-Hexaprenyl diphosphate; cis-1,4-Polyisoprene; 2-trans,6-trans-Farnesal; all-trans-Nonaprenyl diphosphate; all-trans-Octaprenyl diphosphate; all-trans-Heptaprenyl diphosphate; Protein C-terminal S-farnesyl-L-cysteine; di-trans,poly-cis-Undecaprenyl diphosphate; Protein C-terminal S-farnesyl-L-cysteine methyl ester; Phytyl diphosphate; ditrans,polycis-Polyprenyl diphosphate; Polyprenol; 2-C-Methyl-D-erythritol 4-phosphate; 4-(Cytidine 5'-diphospho)-2-C-methyl-D-erythritol; 2-Phospho-4-(cytidine 5'-diphospho)-2-C-methyl-D-erythritol; 1-Deoxy-D-xylulose 5-phosphate; 2-C-Methyl-D-erythritol 2,4-cyclodiphosphate; 1-Hydroxy-2-methyl-2-butenyl 4-diphosphate; Isoprene; 2-cis,6-trans-Farnesyl diphosphate; all-trans-Decaprenyl diphosphate; trans,octacis-Decaprenyl diphosphate; Farnesylcysteine; 2-cis,6-cis-Farnesyl diphosphate; tritrans,heptacis-Undecaprenyl diphosphate; trans,polycis-Polyprenyl diphosphate; S-Farnesyl protein; trans,trans-Farnesyl phosphate; Isopentenyl phosphate; (R)-Mevalonate 3-phosphate; (R)-Mevalonate 3,5-bisphosphate; trans-Anhydromevalonate 5-phosphate

Modules complete in this genome:
- C10-C20 isoprenoid biosynthesis, bacteria (M00364)
- C5 isoprenoid biosynthesis, non-mevalonate pathway (M00096)

Related pathways:
- Glycolysis / Gluconeogenesis; Steroid biosynthesis; Ubiquinone and other terpenoid-quinone biosynthesis; Cysteine and methionine metabolism; Carotenoid biosynthesis; Sesquiterpenoid and triterpenoid biosynthesis
